Transferases: transferring phosphorus-containing groups (EC 2.7) in the metabolic network rhea_TRYB2 of Trypanosoma brucei brucei (strain 927/4 GUTat10.1)

- selenide, water dikinase: selenophosphate + AMP + 2 H(+) + phosphate <=> hydrogenselenide + ATP + H2O [generic compartment 1]. Genes: Tb10.6k15.0990. EC 2.7.9.3
- [tau protein] kinase: L-seryl-[tau protein] + ATP <=> O-phospho-L-seryl-[tau protein] + ADP [generic compartment 1]. Genes: GSK3. EC 2.7.11.26
- RNA uridylyltransferase: RNA(n) + UTP <=> diphosphate + RNA(n)-3'-uridine ribonucleotide [generic compartment 1]. Genes: Tb11.01.7300. EC 2.7.7.52
- sphingomyelin synthase: a 1,2-diacyl-sn-glycerol + a sphingomyelin <=> an N-acylsphing-4-enine + a 1,2-diacyl-sn-glycero-3-phosphocholine [generic compartment 1]. Genes: Tb09.211.1010 or Tb09.211.1000. EC 2.7.8.27
- ATP-polyphosphate phosphotransferase: [phosphate](n+1) + ADP <=> [phosphate](n) + ATP [generic compartment 1]. Genes: Tb11.01.4040. EC 2.7.4.1
- [tau protein] kinase: L-threonyl-[tau protein] + ATP <=> O-phospho-L-threonyl-[tau protein] + ADP [generic compartment 1]. Genes: GSK3. EC 2.7.11.26
